[NiFe] hydrogenase maturation in Actinophytocola xinjiangensis

Class: Protein modification. Proteins placed by automatic annotation (unreviewed entries).

Member. Genes: BLA60_15260 (A0A7Z0WMW2)
  C-terminal L-cysteinyl-[HypE protein] + carbamoyl phosphate + ATP + H2O = C-terminal S-carboxamide-L-cysteinyl-[HypE protein] + AMP + phosphate + diphosphate + H(+) [RHEA:55636]
